phosphatidylcholine biosynthesis II

Organism: Trifolium pratense
Source: RedcloverCyc enzyme list, placed on PMN pathways by enzyme name (computationally predicted pathway/genome database)

Reactions in order:
1. S-adenosyl-L-methionine + O-phosphoethanolamine => H+ + S-adenosyl-L-homocysteine + N-methylethanolamine phosphate (EC 2.1.1.103; 2.1.1.103-RXN)
   enzyme: phosphoethanolamine N-methyltransferase, encoded by TP57577_TGAC_V2_GENE1483, TP57577_TGAC_V2_GENE20547, TP57577_TGAC_V2_GENE5897, TP57577_TGAC_V2_GENE31053, TP57577_TGAC_V2_GENE10329, TP57577_TGAC_V2_GENE8622, TP57577_TGAC_V2_GENE25825, TP57577_TGAC_V2_GENE1459, TP57577_TGAC_V2_GENE25162
2. S-adenosyl-L-methionine + N-methylethanolamine phosphate => H+ + N-dimethylethanolamine phosphate + S-adenosyl-L-homocysteine (EC 2.1.1.103; RXN-5642)
   no enzyme is linked to this step in the database
3. S-adenosyl-L-methionine + N-dimethylethanolamine phosphate => H+ + phosphocholine + S-adenosyl-L-homocysteine (EC 2.1.1.103; RXN-5643)
   no enzyme is linked to this step in the database
4. H+ + phosphocholine + CTP => CDP-choline + diphosphate (EC 2.7.7.15; 2.7.7.15-RXN)
   enzyme: CTP:phosphocholine cytidylyltransferase, encoded by TP57577_TGAC_V2_GENE8279, TP57577_TGAC_V2_GENE31855
5. a 1,2-diacyl-sn-glycerol + CDP-choline => a phosphatidylcholine + CMP + H+ (EC 2.7.8.2; RXN-5781)
   enzyme: diacylglycerol cholinephosphotransferase, encoded by TP57577_TGAC_V2_GENE21637, TP57577_TGAC_V2_GENE16711, TP57577_TGAC_V2_GENE38651

Genes (14): TP57577_TGAC_V2_GENE1483, TP57577_TGAC_V2_GENE20547, TP57577_TGAC_V2_GENE5897, TP57577_TGAC_V2_GENE31053, TP57577_TGAC_V2_GENE10329, TP57577_TGAC_V2_GENE8622, TP57577_TGAC_V2_GENE25825, TP57577_TGAC_V2_GENE1459, TP57577_TGAC_V2_GENE25162, TP57577_TGAC_V2_GENE8279, TP57577_TGAC_V2_GENE31855, TP57577_TGAC_V2_GENE21637, TP57577_TGAC_V2_GENE16711, TP57577_TGAC_V2_GENE38651

Identifier: PWY4FS-2
Pathway class: Phosphatidylcholine Biosynthesis
Evidence in the reference record: experimental
References: PMID 11115895, 16666464, 16666397, 7998981

Summary (from the reference record of this pathway):
Phosphatidylcholine is one of the major constituents of membrane phospholipids (see superpathway of phospholipid biosynthesis II (plants)). The phosphatidylcholine biosynthetic pathways vary among different organisms. There are at least four alternative routes have been reported in plants. Two additional routes were reported in animals[PMID 438165] and bacteria[PMID 10858449]. 1) The Kennedy pathway (phosphatidylcholine biosynthesis I) depends on choline kinase and on the availability of choline. 2) The second pathway (depicted here) depends on three consecutive N-methylation steps that are carried out on phospho-bases, phosphoethanolamine, phospho-N-methylethanolamine, and phospho-N-dimethylethanolamine. 3) The third pathway (phosphatidylcholine biosynthesis III) depends on an initial N-methylation with phospho-base phosphoethanolamine, and followed by two downstream N-methylations on phosphatidyl-bases, phosphatidyl-N-methylethanolamine and phosphatidyl-N-dimethylethanolamine. In plants, phosphatidyl-N-methylethanolamine is believed to be derived from CDP-methylethanolamine, whereas in animals, it is a direct methylation product from phosphatidylethanolamine[PMID 438165]. 4) The forth pathway (phosphatidylcholine biosynthesis IV) depends on two N-methylations with phospho-base phosphoethanolamine and phospho-N-methylethanolamine, followed by a downstream N-methylation on phosphatidyl-base phosphatidyl-N-dimethylethanolamine. Radio tracer experiments with crude cell extracts suggested such a pathway in Lemna and carrot[PMID 16666464], but not in soybean. An Arabidopsis gene (AtNMT1) was isolated through functional complementation of a yeast mutant deficient in phosphatidylcholine. Assay of the AtNMT1 recombinant enzyme indicated that it catalyzes three sequential methylations of phosphoethanolamine to form phosphocholine[PMID 11115895].
